L-leucine biosynthesis in Streptomyces luteogriseus

Class: Amino-acid biosynthesis. Proteins placed by automatic annotation (unreviewed entries).

Sub-pathway: L-leucine from 3-methyl-2-oxobutanoate
Step 1 of 4: 2-isopropylmalate synthase (EC 2.3.3.13). Genes: leuA (BJ965_005215, A0A7W7DRK6)
  3-methyl-2-oxobutanoate + acetyl-CoA + H2O = (2S)-2-isopropylmalate + CoA + H(+) [RHEA:21524]
Step 2 of 4: 3-isopropylmalate dehydratase (EC 4.2.1.33). Genes: leuC (BJ965_002258, A0A7W7DKJ5), leuD (BJ965_002257, A0A7W7DKT5)
  (2R,3S)-3-isopropylmalate = (2S)-2-isopropylmalate [RHEA:32287]
Step 3 of 4: 3-isopropylmalate dehydrogenase (EC 1.1.1.85). Genes: leuB (BJ965_002292, A0A7W7DME1)
  (2R,3S)-3-isopropylmalate + NAD(+) = 4-methyl-2-oxopentanoate + CO2 + NADH [RHEA:32271]
Step 4 of 4: branched-chain-amino-acid transaminase (EC 2.6.1.42). Genes: BJ965_002291 (A0A7W7DLX8)
  L-isoleucine + 2-oxoglutarate = (S)-3-methyl-2-oxopentanoate + L-glutamate [RHEA:24801]
  L-leucine + 2-oxoglutarate = 4-methyl-2-oxopentanoate + L-glutamate [RHEA:18321]
  L-valine + 2-oxoglutarate = 3-methyl-2-oxobutanoate + L-glutamate [RHEA:24813]
